UDP-alpha-D-glucuronate biosynthesis in Marivita geojedonensis

Class: Nucleotide-sugar biosynthesis. Proteins placed by automatic annotation (unreviewed entries).

Sub-pathway: UDP-alpha-D-glucuronate from UDP-alpha-D-glucose
Step 1 of 1: UDP-glucose 6-dehydrogenase (EC 1.1.1.22). Genes: MGEO_17560 (A0A1X4NG73)
  UDP-alpha-D-glucose + 2 NAD(+) + H2O = UDP-alpha-D-glucuronate + 2 NADH + 3 H(+) [RHEA:23596]
